Organism: Musa acuminata
Source: BananaCyc enzyme list, placed on PMN pathways by enzyme name (computationally predicted pathway/genome database)

Reaction steps:
1. phosphoenolpyruvate + D-erythrose 4-phosphate + H2O => 3-deoxy-D-arabino-heptulosonate 7-phosphate + phosphate (EC 2.5.1.54)
   enzyme: 3-deoxy-7-phosphoheptulonate synthase, encoded by MA05_G19700, MA05_G19710, MA10_G24640, MA10_G30330, MA01_G14880, MA07_G12540, MA04_G35430
2. 3-deoxy-D-arabino-heptulosonate 7-phosphate => 3-dehydroquinate + phosphate (EC 4.2.3.4)
   enzyme: 3-dehydroquinate synthase, encoded by MA10_G08500, MA10_G08510, MA07_G19050

Genes (10): MA05_G19700, MA05_G19710, MA10_G24640, MA10_G30330, MA01_G14880, MA07_G12540, MA04_G35430, MA10_G08500, MA10_G08510, MA07_G19050

This is the pathway 3-dehydroquinate biosynthesis I

Identifier: PWY-6164
Pathway class: 3-Dehydroquinate Biosynthesis
Part of: chorismate biosynthesis I
Linked pathways: D-erythrose 4-phosphate -> pentose phosphate pathway (non-oxidative branch); 3-dehydroquinate -> chorismate biosynthesis from 3-dehydroquinate; phosphoenolpyruvate -> Glycolysis
Evidence in the reference record: experimental

Summary (from the reference record of this pathway):
Chorismate is an intermediate in the synthesis of three amino acids: L-phenylalanine, L-tyrosine and L-tryptophan. In addition it is a precursor of folic acid, ubiquinone, menaquinone, and enterochelin [PMID 4200844]. Chorismate is synthesized from 3-dehydroquinate, which can be synthesized in different pathways in different organisms. In this pathway, which describes 3-dehydroquinate biosynthesis in bacteria, it is synthesized from the common central metabolism intermediate D-erythrose 4-phosphate in two steps. The pathway describes the first part of the shikimate pathway (see chorismate biosynthesis I), and is found in prokaryotes (mostly bacteria) and several eukaryotes, including ascomycete fungi, apicomplexans, plants and algae [PMID 16963634]. In Escherichia coli, the first reaction in the pathway is catalyzed by three separate enzymes, each of which is subject to feedback inhibition by one of the three amino acids that are synthesized from chorismate - L-phenylalanine, L-tyrosine and L-tryptophan. The enzyme subject to regulation by tryptophan (encoded by aroH) cannot be inhibited more than 60 percent, ensuring that sufficient enzymatic activity is present to permit synthesis of the other four metabolites synthesized from chorismate even in the presence of all three amino acids.
